Pyrimidine Ribonucleosides Degradation (SMP0646196)

Organism: Parabacteroides sp. 20_3
Category: Metabolite Pathway / Metabolic
Propagated by homology from SMP0002038

Description
Cytidine and uridine are transported through their corresponding nucleoside hydrogen symporters. Once cytidine is incorporated into the cytosol, it is deaminated through a reaction with water and a hydrogen ion through a cytidine deaminase resulting in the release of ammonium and uridine. Uridine is then lyased by a phosphate through a uridine phosphorylase resulting in the release of a uracil and an alpha-D-ribose-1-phosphate. This compound is then transformed into an isomer D-ribose 5-phosphate through an alpha-D-ribose 1,5-phosphomutase. This compound is then incorporated into the pentose phosphate pathway.

Proteins
MFS transporter; Alkaline phosphatase; Cytidine deaminase

Genes in the diagram
DXC95_15000

Compounds and other labels in the diagram
3'-UMP; Ammonium; Cytidine; D-Ribose 5-phosphate; Hydrogen Ion; Magnesium; Peptide; Phosphate; Ribose 1-phosphate; Uracil; Uridine; Uridine 2',3'-cyclic phosphate ; Water

Reactions among these elements
1. Cytidine + Hydrogen Ion + Water => Uridine + Ammonium; catalyst: cytidine deaminase